UMP biosynthesis via de novo pathway in Cryobacterium glaciale

Class: Pyrimidine metabolism. Proteins placed by automatic annotation (unreviewed entries).

Sub-pathway: (S)-dihydroorotate from bicarbonate
Step 1 of 3: carbamoyl-phosphate synthase (glutamine-hydrolyzing) (EC 6.3.5.5); glutaminase (EC 3.5.1.2). Genes: carA (E3O06_02805, A0A4R8V4P8)
  hydrogencarbonate + L-glutamine + 2 ATP + H2O = carbamoyl phosphate + L-glutamate + 2 ADP + phosphate + 2 H(+) [RHEA:18633]
  L-glutamine + H2O = L-glutamate + NH4(+) [RHEA:15889]
Step 1 of 3: carbamoyl-phosphate synthase (glutamine-hydrolyzing) (EC 6.3.5.5); carbamoyl-phosphate synthase (ammonia) (EC 6.3.4.16). Genes: carB (E3O06_02800, A0A4R8V241)
  hydrogencarbonate + L-glutamine + 2 ATP + H2O = carbamoyl phosphate + L-glutamate + 2 ADP + phosphate + 2 H(+) [RHEA:18633]
  hydrogencarbonate + NH4(+) + 2 ATP = carbamoyl phosphate + 2 ADP + phosphate + 2 H(+) [RHEA:18029]
Step 2 of 3: aspartate carbamoyltransferase (EC 2.1.3.2). Genes: pyrB (E3O06_02820, A0A4R8V3B4)
  carbamoyl phosphate + L-aspartate = N-carbamoyl-L-aspartate + phosphate + H(+) [RHEA:20013]
Step 3 of 3: dihydroorotase (EC 3.5.2.3). Genes: pyrC (E3O06_02815, A0A4R8V5A9)
  (S)-dihydroorotate + H2O = N-carbamoyl-L-aspartate + H(+) [RHEA:24296]

Sub-pathway: orotate from (S)-dihydroorotate (quinone route)
Step 1 of 1: dihydroorotate dehydrogenase (quinone) (EC 1.3.5.2). Genes: pyrD (E3O06_15415, A0A4R8US84)
  (S)-dihydroorotate + a quinone = orotate + a quinol [RHEA:30187]

Sub-pathway: UMP from orotate
Step 1 of 2: orotate phosphoribosyltransferase (EC 2.4.2.10). Genes: pyrE (E3O06_06075, A0A4R8V214)
  orotidine 5'-phosphate + diphosphate = orotate + 5-phospho-alpha-D-ribose 1-diphosphate [RHEA:10380]
Step 2 of 2: orotidine-5'-phosphate decarboxylase (EC 4.1.1.23). Genes: pyrF (E3O06_02795, A0A4R8V518)
  orotidine 5'-phosphate + H(+) = UMP + CO2 [RHEA:11596]
